Organism: Photobacterium proteolyticum. Proteins placed by automatic annotation (unreviewed entries).

Sub-pathway: UDP-alpha-D-glucuronate from UDP-alpha-D-glucose
Step 1 of 1: UDP-glucose 6-dehydrogenase (EC 1.1.1.22). Genes: BIT28_19090 (A0A1Q9GN80)
  UDP-alpha-D-glucose + 2 NAD(+) + H2O = UDP-alpha-D-glucuronate + 2 NADH + 3 H(+) [RHEA:23596]

Pathway: UDP-alpha-D-glucuronate biosynthesis (nucleotide-sugar biosynthesis) in Photobacterium proteolyticum.
